Organism: Secale cereale
Source: MapMan bin assignment (PLAZA 5.0)

Genes assigned to this bin (1):
- GWHGASIY004212

MapMan bin: DNA damage response > DNA repair polymerase activities > DNA polymerase theta (TEB)
Identifier: 14.2.2
Parent bin: DNA damage response > DNA repair polymerase activities
